A KEGG organism pathway
Organism: Rhizobium hidalgonense (Prokaryotes > Bacteria > Alphaproteobacteria > Rhizobium)
The steps and any description are KEGG's general ones. This genome's genes are matched to them by orthology.

Reaction sequence 1:
(1) L-Glutamate => L-Glutamyl 5-phosphate. ATP + L-Glutamate <=> ADP + L-Glutamyl 5-phosphate (R00239, EC 2.7.2.11). Catalysed by glutamate 5-kinase: FFM81_000235.
(2) L-Glutamyl 5-phosphate => L-Glutamate 5-semialdehyde. L-Glutamate 5-semialdehyde + Orthophosphate + NADP+ <=> L-Glutamyl 5-phosphate + NADPH + H+ (R03313, EC 1.2.1.41). Catalysed by glutamate-5-semialdehyde dehydrogenase: FFM81_000230.
(3) L-Glutamate 5-semialdehyde <=> (S)-1-Pyrroline-5-carboxylate. L-Glutamate 5-semialdehyde <=> (S)-1-Pyrroline-5-carboxylate + H2O (R03314). Non-enzymatic.
(4) (S)-1-Pyrroline-5-carboxylate <=> L-Proline. L-Proline + NADP+ <=> (S)-1-Pyrroline-5-carboxylate + NADPH + H+ (R01251, EC 1.5.1.2). Catalysed by pyrroline-5-carboxylate reductase: FFM81_006080, FFM81_024935.

Reaction sequence 2:
(1) L-Arginine => L-Ornithine. L-Arginine + H2O <=> L-Ornithine + Urea (R00551, EC 3.5.3.1). Catalysed by arginase: rocF (FFM81_001560).
(2) L-Ornithine => Putrescine. L-Ornithine <=> Putrescine + CO2 (R00670, EC 4.1.1.17). Catalysed by ornithine decarboxylase: FFM81_002820, speC (FFM81_004055).

Reaction sequence 3:
(1) L-Proline => (S)-1-Pyrroline-5-carboxylate. L-Proline + Quinone <=> (S)-1-Pyrroline-5-carboxylate + Hydroquinone (R01253, EC 1.5.5.2). Catalysed by RHH-type transcriptional regulator, proline utilization regulon repressor / proline dehydrogenase / delta 1-pyrroline-5-carboxylate dehydrogenase: putA (FFM81_024425).
(2) (S)-1-Pyrroline-5-carboxylate <=> L-Glutamate 5-semialdehyde. L-Glutamate 5-semialdehyde <=> (S)-1-Pyrroline-5-carboxylate + H2O (R03314). Non-enzymatic.
(3) L-Glutamate 5-semialdehyde => L-Glutamate. L-Glutamate 5-semialdehyde + NADP+ + H2O <=> L-Glutamate + NADPH + H+ (R13148, EC 1.2.1.88). Catalysed by RHH-type transcriptional regulator, proline utilization regulon repressor / proline dehydrogenase / delta 1-pyrroline-5-carboxylate dehydrogenase: putA.

Reaction sequence 4:
(1) L-Ornithine <=> L-Glutamate 5-semialdehyde. L-Ornithine + 2-Oxoglutarate <=> L-Glutamate 5-semialdehyde + L-Glutamate (R00667, EC 2.6.1.13). Catalysed by ornithine--oxo-acid transaminase: FFM81_001555.
(2) L-Glutamate 5-semialdehyde <=> (S)-1-Pyrroline-5-carboxylate. L-Glutamate 5-semialdehyde <=> (S)-1-Pyrroline-5-carboxylate + H2O (R03314). Non-enzymatic.
(3) (S)-1-Pyrroline-5-carboxylate <=> L-Proline. L-Proline + NAD+ <=> (S)-1-Pyrroline-5-carboxylate + NADH + H+ (R01248, EC 1.5.1.2). Catalysed by pyrroline-5-carboxylate reductase: FFM81_006080, FFM81_024935. Alternatively: Reaction R01251 (FFM81_006080, FFM81_024935), as in step 4 of reaction sequence 1.
(4) L-Proline => (S)-1-Pyrroline-5-carboxylate. Reaction R01253 (putA), as in step 1 of reaction sequence 3.

Reaction sequence 5 (genes listed for only part of it):
(1) Putrescine => gamma-L-Glutamylputrescine. Reaction R07414. No gene is listed for this step.
(2) gamma-L-Glutamylputrescine => gamma-Glutamyl-gamma-aminobutyraldehyde. gamma-L-Glutamylputrescine + H2O + Oxygen <=> gamma-Glutamyl-gamma-aminobutyraldehyde + Ammonia + Hydrogen peroxide (R07415, EC 1.4.3.-). Catalysed by gamma-glutamylputrescine oxidase: FFM81_017405.
(3) gamma-Glutamyl-gamma-aminobutyraldehyde => 4-(L-gamma-Glutamylamino)butanoate. gamma-Glutamyl-gamma-aminobutyraldehyde + NAD+ + H2O <=> 4-(L-gamma-Glutamylamino)butanoate + NADH + H+ (R07417, EC 1.2.1.99). Catalysed by 4-(gamma-glutamylamino)butanal dehydrogenase: FFM81_027560. Alternatively: gamma-Glutamyl-gamma-aminobutyraldehyde + NADP+ + H2O <=> 4-(L-gamma-Glutamylamino)butanoate + NADPH + H+ (R07418, EC 1.2.1.99). Catalysed by 4-(gamma-glutamylamino)butanal dehydrogenase: FFM81_027560.
(4) 4-(L-gamma-Glutamylamino)butanoate => 4-Aminobutanoate. Reaction R07419. No gene is listed for this step.

Reaction sequence 6 (genes listed for only part of it):
(1) L-Arginine => Agmatine. L-Arginine <=> Agmatine + CO2 (R00566, EC 4.1.1.19). Catalysed by arginine decarboxylase: FFM81_004050.
(2) Agmatine => Putrescine. Agmatine + H2O <=> Putrescine + Urea (R01157, EC 3.5.3.11). Catalysed by agmatinase: FFM81_010690, speB (FFM81_013275).
(3) New starting compound: S-Adenosyl-L-methionine => S-Adenosylmethioninamine. Reaction R00178. No gene is listed for this step.
(4) S-Adenosylmethioninamine + Putrescine => Spermidine. Reaction R01920. No gene is listed for this step.

Reaction sequence 7 (genes listed for only part of it):
(1) Putrescine => N-Acetylputrescine. Reaction R01156. No gene is listed for this step.
(2) N-Acetylputrescine => N4-Acetylaminobutanal. N-Acetylputrescine + H2O + Oxygen <=> N4-Acetylaminobutanal + Ammonia + Hydrogen peroxide (R04025, EC 1.4.3.4). Catalysed by monoamine oxidase: FFM81_029835.
(3) N4-Acetylaminobutanal => 4-Acetamidobutanoate. N4-Acetylaminobutanal + NAD+ + H2O <=> 4-Acetamidobutanoate + NADH + H+ (R05050, EC 1.2.1.3). Catalysed by aldehyde dehydrogenase (NAD+): FFM81_022615, FFM81_025650, FFM81_025820.
(4) 4-Acetamidobutanoate => 4-Aminobutanoate. Reaction R01987. No gene is listed for this step.

Further reactions:
- 4-Guanidinobutanamide => 4-Guanidinobutanoate. 4-Guanidinobutanamide + H2O <=> 4-Guanidinobutanoate + Ammonia (R03180, EC 3.5.1.4). Catalysed by amidase: FFM81_021480, FFM81_021605.
- 4-Aminobutyraldehyde => 4-Aminobutanoate. 4-Aminobutyraldehyde + NADP+ + H2O <=> 4-Aminobutanoate + NADPH + H+ (R01986, EC 1.2.1.3). Catalysed by aldehyde dehydrogenase (NAD+): FFM81_022615, FFM81_025650, FFM81_025820.
- 4-Aminobutyraldehyde => 4-Aminobutanoate. 4-Aminobutyraldehyde + NAD+ + H2O <=> 4-Aminobutanoate + NADH + H+ (R02549, EC 1.2.1.19, 1.2.1.3). Catalysed by aldehyde dehydrogenase (NAD+): FFM81_022615, FFM81_025650, FFM81_025820; aminobutyraldehyde dehydrogenase: FFM81_002640.
- Putrescine => 4-Aminobutyraldehyde. Putrescine + Pyruvate <=> 4-Aminobutyraldehyde + L-Alanine (R08714, EC 2.6.1.113). Catalysed by putrescine---pyruvate transaminase: FFM81_014450, FFM81_022635.
- Creatinine <=> Creatine. Creatinine + H2O <=> Creatine (R01884, EC 3.5.2.10). Catalysed by creatinine amidohydrolase: FFM81_002855, FFM81_025405.
- Creatinine => N-Methylhydantoin. Creatinine + H2O <=> N-Methylhydantoin + Ammonia (R02922, EC 3.5.4.21). Catalysed by cytosine/creatinine deaminase: FFM81_021460, FFM81_025430.
- L-Glutamate 5-semialdehyde => L-Glutamate. L-Glutamate 5-semialdehyde + NAD+ + H2O <=> L-Glutamate + NADH + H+ (R00245, EC 1.2.1.88). Catalysed by RHH-type transcriptional regulator, proline utilization regulon repressor / proline dehydrogenase / delta 1-pyrroline-5-carboxylate dehydrogenase: putA.
- (S)-1-Pyrroline-5-carboxylate => L-Glutamate. (S)-1-Pyrroline-5-carboxylate + NAD+ + 2 H2O <=> L-Glutamate + NADH + H+ (R00707, EC 1.2.1.88). Catalysed by RHH-type transcriptional regulator, proline utilization regulon repressor / proline dehydrogenase / delta 1-pyrroline-5-carboxylate dehydrogenase: putA.
- L-1-Pyrroline-3-hydroxy-5-carboxylate => Hydroxyproline. Hydroxyproline + NAD+ <=> L-1-Pyrroline-3-hydroxy-5-carboxylate + NADH + H+ (R03291, EC 1.5.1.2). Catalysed by pyrroline-5-carboxylate reductase: FFM81_006080, FFM81_024935.
- L-1-Pyrroline-3-hydroxy-5-carboxylate => Hydroxyproline. Hydroxyproline + NADP+ <=> L-1-Pyrroline-3-hydroxy-5-carboxylate + NADPH + H+ (R03293, EC 1.5.1.2). Catalysed by pyrroline-5-carboxylate reductase: FFM81_006080, FFM81_024935.
- L-4-Hydroxyglutamate semialdehyde => L-erythro-4-Hydroxyglutamate. L-erythro-4-Hydroxyglutamate + NADH + H+ <=> L-4-Hydroxyglutamate semialdehyde + NAD+ + H2O (R05051, EC 1.2.1.88). Catalysed by RHH-type transcriptional regulator, proline utilization regulon repressor / proline dehydrogenase / delta 1-pyrroline-5-carboxylate dehydrogenase: putA.
- L-erythro-4-Hydroxyglutamate => (4R)-4-Hydroxy-2-oxoglutarate. L-erythro-4-Hydroxyglutamate + 2-Oxoglutarate <=> (4R)-4-Hydroxy-2-oxoglutarate + L-Glutamate (R05052, EC 2.6.1.1). Catalysed by aspartate aminotransferase: FFM81_006175, FFM81_022160.
- L-erythro-4-Hydroxyglutamate => (4R)-4-Hydroxy-2-oxoglutarate. D-Aspartate + (4R)-4-Hydroxy-2-oxoglutarate <=> Oxaloacetate + L-erythro-4-Hydroxyglutamate (R05053, EC 2.6.1.21). Catalysed by D-alanine transaminase: FFM81_011255.
- L-1-Pyrroline-3-hydroxy-5-carboxylate => L-erythro-4-Hydroxyglutamate. L-1-Pyrroline-3-hydroxy-5-carboxylate + NAD+ + 2 H2O <=> L-erythro-4-Hydroxyglutamate + NADH + H+ (R04444, EC 1.2.1.88). Catalysed by RHH-type transcriptional regulator, proline utilization regulon repressor / proline dehydrogenase / delta 1-pyrroline-5-carboxylate dehydrogenase: putA.
- L-1-Pyrroline-3-hydroxy-5-carboxylate => L-erythro-4-Hydroxyglutamate. L-1-Pyrroline-3-hydroxy-5-carboxylate + NADP+ + 2 H2O <=> L-erythro-4-Hydroxyglutamate + NADPH + H+ (R04445, EC 1.2.1.88). Catalysed by RHH-type transcriptional regulator, proline utilization regulon repressor / proline dehydrogenase / delta 1-pyrroline-5-carboxylate dehydrogenase: putA.
- Peptide => L-Proline. Peptide + H2O <=> L-Proline + Peptide (R00135, EC 3.4.11.5). Catalysed by proline iminopeptidase: pip (FFM81_013965), FFM81_021590.
- trans-3-Hydroxy-L-proline => 1-Pyrroline-2-carboxylate. trans-3-Hydroxy-L-proline <=> 1-Pyrroline-2-carboxylate + H2O (R04374, EC 4.2.1.77). Catalysed by trans-L-3-hydroxyproline dehydratase: FFM81_006675.

Compounds on the reference map, across all species:
Peptide; S-Adenosyl-L-methionine; Pyruvate; L-Glutamate; Glyoxylate; L-Arginine; L-Ornithine; Urea; Putrescine; L-Proline; Agmatine; Sarcosine; p-Coumaroyl-CoA; Creatine; Spermidine; 4-Aminobutanoate; Feruloyl-CoA; 5-Aminopentanoate; N-Carbamoylputrescine; L-Aspartate 4-semialdehyde; Nitric oxide; 4-Aminobutyraldehyde; Guanidinoacetate; Spermine; D-Proline; Creatinine; Homocarnosine; 1,3-Diaminopropane; 4-Guanidinobutanoate; N-Carbamoylsarcosine; 5-Amino-2-oxopentanoic acid; S-Adenosylmethioninamine; Hydroxyproline; L-Glutamate 5-semialdehyde; N-Acetyl-L-glutamate 5-semialdehyde; Nopaline; Phosphocreatine; N-Methylhydantoin; 4-Guanidinobutanal; N-Acetylputrescine; 4-Acetamidobutanoate; 4-Guanidinobutanamide; Phosphoguanidinoacetate; L-Glutamyl 5-phosphate; N2-Succinyl-L-arginine; Norspermidine; N2-Succinyl-L-ornithine; 1-Pyrroline-2-carboxylate; 5-Guanidino-2-oxopentanoate; (S)-1-Pyrroline-5-carboxylate; Octopine; L-1-Pyrroline-3-hydroxy-5-carboxylate; trans-3-Hydroxy-L-proline; N-Succinyl-L-glutamate; N-Succinyl-L-glutamate 5-semialdehyde; N(omega)-Hydroxyarginine; N4-Acetylaminobutanal; L-4-Hydroxyglutamate semialdehyde; L-Arginine phosphate; (4R)-4-Hydroxy-2-oxoglutarate; L-erythro-4-Hydroxyglutamate; Feruloylputrescine; gamma-L-Glutamylputrescine; gamma-Glutamyl-gamma-aminobutyraldehyde; 4-(L-gamma-Glutamylamino)butanoate; Carboxyspermidine; Carboxynorspermidine; p-Coumaroylputrescine; cis-3-Hydroxy-L-proline; N1-(3-Aminopropyl)agmatine; N1-[(S)-3-amino-3-carboxypropyl]agmatine

The pathway described above: Arginine and proline metabolism - Rhizobium hidalgonense
KEGG pathway rhid00330
Class: Metabolism > Amino acid metabolism

Modules complete in this genome:
- Polyamine biosynthesis, arginine => ornithine => putrescine (M00134)
- Proline biosynthesis, glutamate => proline (M00015)
- Proline degradation, proline => glutamate (M00970)

Related pathways:
- Citrate cycle (TCA cycle); Arginine biosynthesis; Alanine, aspartate and glutamate metabolism; Glycine, serine and threonine metabolism; Cysteine and methionine metabolism; Lysine degradation; beta-Alanine metabolism; D-Amino acid metabolism; Glutathione metabolism; Glyoxylate and dicarboxylate metabolism; Butanoate metabolism; Pantothenate and CoA biosynthesis
